A KEGG organism pathway
Organism: Cryptococcus bacillisporus (Eukaryotes > Fungi > Basidiomycetes > Tremellomycetes)
The steps and any description are KEGG's general ones. This genome's genes are matched to them by orthology.

[Reaction sequence 1]
1) L-Aspartate => 4-Phospho-L-aspartate. ATP + L-Aspartate <=> ADP + 4-Phospho-L-aspartate (R00480, EC 2.7.2.4). Catalysed by aspartate kinase: I312_103312 (91983357).
2) 4-Phospho-L-aspartate => L-Aspartate 4-semialdehyde. L-Aspartate 4-semialdehyde + Orthophosphate + NADP+ <=> 4-Phospho-L-aspartate + NADPH + H+ (R02291, EC 1.2.1.11). Catalysed by aspartate-semialdehyde dehydrogenase: I312_102655 (91982702).
3) L-Aspartate 4-semialdehyde <=> L-Homoserine. L-Homoserine + NAD+ <=> L-Aspartate 4-semialdehyde + NADH + H+ (R01773, EC 1.1.1.3). Catalysed by homoserine dehydrogenase: I312_103442 (91983487). Alternatively: L-Homoserine + NADP+ <=> L-Aspartate 4-semialdehyde + NADPH + H+ (R01775, EC 1.1.1.3). Catalysed by homoserine dehydrogenase: I312_103442.
4) L-Homoserine => O-Phospho-L-homoserine. ATP + L-Homoserine <=> ADP + O-Phospho-L-homoserine (R01771, EC 2.7.1.39). Catalysed by homoserine kinase: I312_103112 (91983157).
5) O-Phospho-L-homoserine => L-Threonine. O-Phospho-L-homoserine + H2O <=> L-Threonine + Orthophosphate (R01466, EC 4.2.3.1). Catalysed by threonine synthase: I312_102956 (91983002).

[Reaction sequence 2]
1) Glycine + Lipoylprotein <=> [Protein]-S8-aminomethyldihydrolipoyllysine + CO2 (R03425, EC 1.4.4.2). Catalysed by glycine cleavage system P protein (glycine dehydrogenase): I312_101771 (91981819).
2) [Protein]-S8-aminomethyldihydrolipoyllysine + Tetrahydrofolate <=> Dihydrolipoylprotein + 5,10-Methylenetetrahydrofolate + Ammonia (R04125, EC 2.1.2.10). Catalysed by glycine cleavage system T protein (aminomethyltransferase): I312_102122 (91982170).
3) Dihydrolipoylprotein => Lipoylprotein. Dihydrolipoylprotein + NAD+ <=> Lipoylprotein + NADH + H+ (R03815, EC 1.8.1.4). Catalysed by dihydrolipoyl dehydrogenase: I312_103591 (91983636).
4) From the substrate of step 2: Glycine + Tetrahydrofolate => Ammonia + 5,10-Methylenetetrahydrofolate. Glycine + Tetrahydrofolate + NAD+ <=> 5,10-Methylenetetrahydrofolate + Ammonia + CO2 + NADH + H+ (R01221, EC 1.4.1.27). Catalysed by glycine cleavage system P protein (glycine dehydrogenase): I312_101771; dihydrolipoyl dehydrogenase: I312_103591; glycine cleavage system T protein (aminomethyltransferase): I312_102122; glycine cleavage system H protein: I312_106587 (91986630).

[Reaction sequence 3]
1) L-Serine + L-Homocysteine => L-Cystathionine. L-Serine + L-Homocysteine <=> L-Cystathionine + H2O (R01290, EC 4.2.1.22). Catalysed by cystathionine beta-synthase: I312_101084 (91981132).
2) L-Cystathionine <=> L-Cysteine. L-Cystathionine + H2O <=> L-Cysteine + Ammonia + 2-Oxobutanoate (R01001, EC 4.4.1.1). Catalysed by cystathionine gamma-lyase: I312_106450 (91986493).

[Reaction sequence 4 (genes listed for only part of it)]
1) Betaine => N,N-Dimethylglycine. Reaction R13016. No gene is listed for this step.
2) N,N-Dimethylglycine => Sarcosine. Reaction R01564 or R01565 or R13028. No gene is listed for this step.
3) Sarcosine => Glycine. Sarcosine + H2O + Oxygen <=> Glycine + Formaldehyde + Hydrogen peroxide (R00610, EC 1.5.3.1). Catalysed by sarcosine oxidase / L-pipecolate oxidase: I312_100662 (91980710).
4) Glycine <=> L-Serine. 5,10-Methylenetetrahydrofolate + Glycine + H2O <=> Tetrahydrofolate + L-Serine (R00945, EC 2.1.2.1). Catalysed by glycine hydroxymethyltransferase: I312_100037 (91980085).
5) L-Serine => Pyruvate. L-Serine <=> Pyruvate + Ammonia (R00220, EC 4.3.1.17, 4.3.1.19). Catalysed by threonine dehydratase: I312_105402 (91985447); L-serine/L-threonine ammonia-lyase: I312_104414 (91984459), I312_105526 (91985571).

[Reaction sequence 5 (genes listed for only part of it)]
1) 3-Phospho-D-glycerate <=> 3-Phosphonooxypyruvate. 3-Phospho-D-glycerate + NAD+ <=> 3-Phosphonooxypyruvate + NADH + H+ (R01513, EC 1.1.1.95). Catalysed by D-3-phosphoglycerate dehydrogenase / 2-oxoglutarate reductase: I312_100939 (91980987).
2) 3-Phosphonooxypyruvate <=> O-Phospho-L-serine. O-Phospho-L-serine + 2-Oxoglutarate <=> 3-Phosphonooxypyruvate + L-Glutamate (R04173, EC 2.6.1.52). Catalysed by phosphoserine aminotransferase: I312_105593 (91985638).
3) O-Phospho-L-serine => L-Serine. Reaction R00582. No gene is listed for this step.

[Further reactions]
Betaine aldehyde => Betaine. Betaine aldehyde + NAD+ + H2O <=> Betaine + NADH + 2 H+ (R02565, EC 1.2.1.8). Catalysed by aldehyde dehydrogenase family 7 member A1: I312_100982 (91981030).
Betaine aldehyde => Betaine. Betaine aldehyde + NADP+ + H2O <=> Betaine + NADPH + 2 H+ (R02566, EC 1.2.1.8). Catalysed by aldehyde dehydrogenase family 7 member A1: I312_100982.
L-Threonine <=> Glycine. L-Threonine <=> Glycine + Acetaldehyde (R00751, EC 4.1.2.48). Catalysed by threonine aldolase: I312_102153 (91982201).
Glycine => Glyoxylate. Glycine + H2O + Oxygen <=> Glyoxylate + Ammonia + Hydrogen peroxide (R00366, EC 1.4.3.3). Catalysed by D-amino-acid oxidase: I312_103850 (91983895), I312_104195 (91984240), I312_104729 (91984774).
Aminoacetone => Methylglyoxal. Aminoacetone + H2O + Oxygen <=> Methylglyoxal + Ammonia + Hydrogen peroxide (R02529, EC 1.4.3.21, 1.4.3.4). Catalysed by monoamine oxidase: I312_100753 (91980801); primary-amine oxidase: I312_100663 (91980711), I312_104808 (91984853).
Glycine <=> Glyoxylate. Glycine + 2-Oxoglutarate <=> Glyoxylate + L-Glutamate (R00372, EC 2.6.1.44). Catalysed by alanine-glyoxylate transaminase / serine-glyoxylate transaminase / serine-pyruvate transaminase: I312_100703 (91980751).
Glycine => 5-Aminolevulinate. Succinyl-CoA + Glycine <=> 5-Aminolevulinate + CoA + CO2 (R00830, EC 2.3.1.37). Catalysed by 5-aminolevulinate synthase: I312_101481 (91981529).
Glycine <=> L-Allothreonine. L-Allothreonine <=> Glycine + Acetaldehyde (R06171, EC 4.1.2.48). Catalysed by threonine aldolase: I312_102153.
L-Allothreonine => L-2-Amino-3-oxobutanoic acid. L-Allothreonine + NADP+ <=> L-2-Amino-3-oxobutanoic acid + NADPH + H+ (R10851, EC 1.1.1.381). Catalysed by 3-hydroxy acid dehydrogenase / malonic semialdehyde reductase: I312_102234 (91982282), I312_102947 (91982993).
L-Threonine => 2-Oxobutanoate. L-Threonine <=> 2-Oxobutanoate + Ammonia (R00996, EC 4.3.1.19). Catalysed by threonine dehydratase: I312_105402; L-serine/L-threonine ammonia-lyase: I312_104414, I312_105526.
L-Serine <=> Hydroxypyruvate. L-Serine + Pyruvate <=> Hydroxypyruvate + L-Alanine (R00585, EC 2.6.1.51). Catalysed by alanine-glyoxylate transaminase / serine-glyoxylate transaminase / serine-pyruvate transaminase: I312_100703.
L-Serine <=> Glycine. L-Serine + Glyoxylate <=> Hydroxypyruvate + Glycine (R00588, EC 2.6.1.45). Catalysed by alanine-glyoxylate transaminase / serine-glyoxylate transaminase / serine-pyruvate transaminase: I312_100703.
D-Serine <=> Pyruvate. D-Serine <=> Pyruvate + Ammonia (R00221, EC 4.3.1.18). Catalysed by D-serine ammonia-lyase: I312_106196 (91986239).
L-Serine => L-Cysteine. L-Serine + Hydrogen sulfide <=> L-Cysteine + H2O (R00891, EC 4.2.1.22). Catalysed by cystathionine beta-synthase: I312_101084.
L-Serine => Phosphatidylserine. CDP-diacylglycerol + L-Serine <=> CMP + Phosphatidylserine (R01800, EC 2.7.8.8). Catalysed by CDP-diacylglycerol---serine O-phosphatidyltransferase: I312_101648 (91981696).
L-Serine => L-Tryptophan. L-Serine + Indoleglycerol phosphate <=> L-Tryptophan + D-Glyceraldehyde 3-phosphate + H2O (R02722, EC 4.2.1.20). Catalysed by tryptophan synthase: I312_101071 (91981119).
D-Glycerate <=> Hydroxypyruvate. D-Glycerate + NAD+ <=> Hydroxypyruvate + NADH + H+ (R01388, EC 1.1.1.81). Catalysed by glyoxylate/hydroxypyruvate reductase: I312_101956 (91982004).
D-Glycerate <=> Hydroxypyruvate. D-Glycerate + NADP+ <=> Hydroxypyruvate + NADPH + H+ (R01392, EC 1.1.1.79, 1.1.1.81). Catalysed by glyoxylate/hydroxypyruvate reductase: I312_101956.
D-Glycerate => 3-Phospho-D-glycerate. ATP + D-Glycerate <=> ADP + 3-Phospho-D-glycerate (R01514, EC 2.7.1.31). Catalysed by D-glycerate 3-kinase: I312_106180 (91986223).
2-Phospho-D-glycerate <=> 3-Phospho-D-glycerate (R01518, EC 5.4.2.12). Catalysed by 2,3-bisphosphoglycerate-independent phosphoglycerate mutase: I312_105516 (91985561).

Name of this pathway: Glycine, serine and threonine metabolism - Cryptococcus bacillisporus
KEGG pathway cbas00260
Class: Metabolism > Amino acid metabolism

[Modules complete in this genome]
Cysteine biosynthesis, homocysteine + serine => cysteine (M00338)
Threonine biosynthesis, aspartate => homoserine => threonine (M00018)
Glycine cleavage system (M00621)
